A KEGG organism pathway
Organism: Bacillus cereus biovar anthracis CI (Prokaryotes > Bacteria > Bacilli > Bacillus)
The steps and any description are KEGG's general ones. This genome's genes are matched to them by orthology.

Reaction sequence 1:
1) L-Aspartate => Iminoaspartate. L-Aspartate + Oxygen <=> Iminoaspartate + Hydrogen peroxide (R00481, EC 1.4.3.16). Catalysed by L-aspartate oxidase: nadB (BACI_c44170).
2) Iminoaspartate => Quinolinate. Quinolinate + 2 H2O + Orthophosphate <=> Iminoaspartate + Glycerone phosphate (R04292, EC 2.5.1.72). Catalysed by quinolinate synthase: nadA (BACI_c44150).
3) Quinolinate => Nicotinate D-ribonucleotide. Nicotinate D-ribonucleotide + Diphosphate + CO2 <=> Quinolinate + 5-Phospho-alpha-D-ribose 1-diphosphate (R03348, EC 2.4.2.19). Catalysed by nicotinate-nucleotide pyrophosphorylase (carboxylating): nadC (BACI_c44160).
4) Nicotinate D-ribonucleotide <=> Deamino-NAD+. ATP + Nicotinate D-ribonucleotide <=> Diphosphate + Deamino-NAD+ (R03005, EC 2.7.7.18). Catalysed by nicotinate-nucleotide adenylyltransferase: nadD (BACI_c43010).
5) Deamino-NAD+ => NAD+. ATP + Deamino-NAD+ + Ammonia <=> AMP + Diphosphate + NAD+ (R00189, EC 6.3.1.5). Catalysed by NAD+ synthase: nadE (BACI_c19710).

Further reactions:
  Succinate semialdehyde => Succinate. Succinate semialdehyde + NAD+ + H2O <=> Succinate + NADH + H+ (R00713, EC 1.2.1.16). Catalysed by succinate-semialdehyde dehydrogenase / glutarate-semialdehyde dehydrogenase: gadD (BACI_c03730).
  Succinate semialdehyde => Succinate. Succinate semialdehyde + NADP+ + H2O <=> Succinate + NADPH + H+ (R00714, EC 1.2.1.16, 1.2.1.79). Catalysed by succinate-semialdehyde dehydrogenase / glutarate-semialdehyde dehydrogenase: gadD.
  Nicotinate D-ribonucleotide <=> Nicotinate. Nicotinate D-ribonucleotide + Diphosphate + ADP + Orthophosphate <=> Nicotinate + 5-Phospho-alpha-D-ribose 1-diphosphate + ATP + H2O + H+ (R01724, EC 6.3.4.21). Catalysed by nicotinate phosphoribosyltransferase: pncB1 (BACI_c06060), pncB2 (BACI_c46860).
  Nicotinate D-ribonucleotide => Nicotinate D-ribonucleoside. Nicotinate D-ribonucleotide + H2O <=> Nicotinate D-ribonucleoside + Orthophosphate (R03346, EC 3.1.3.5). Catalysed by 5'-nucleotidase: BACI_c40690; 5'-nucleotidase / UDP-sugar diphosphatase: yhcR (BACI_c31040).
  Nicotinate D-ribonucleoside <=> Nicotinate. Nicotinate D-ribonucleoside + Orthophosphate <=> Nicotinate + alpha-D-Ribose 1-phosphate + H+ (R02295, EC 2.4.2.1). Catalysed by purine-nucleoside phosphorylase: deoD2 (BACI_c40560); purine-nucleoside phosphorylase: deoD1 (BACI_c15060).
  Nicotinamide D-ribonucleotide <=> NAD+. ATP + Nicotinamide D-ribonucleotide <=> Diphosphate + NAD+ (R00137, EC 2.7.7.18). Catalysed by nicotinate-nucleotide adenylyltransferase: nadD.
  NAD+ => NADP+. ATP + NAD+ <=> ADP + NADP+ (R00104, EC 2.7.1.23). Catalysed by NAD+ kinase: ppnK (BACI_c12400), BACI_c46380.
  NAD+ => Nicotinamide. NAD+ + Histone N6-acetyl-L-lysine + H2O <=> Nicotinamide + Histone-L-lysine + O-Acetyl-ADP-ribose + H+ (R10633, EC 2.3.1.286). Catalysed by NAD-dependent protein deacetylase/lipoamidase: BACI_c30370.
  NAD+ => Nicotinamide. NAD+ + Protein N6-acetyl-L-lysine + H2O <=> Nicotinamide + Protein lysine + O-Acetyl-ADP-ribose + H+ (R10634, EC 2.3.1.286). Catalysed by NAD-dependent protein deacetylase/lipoamidase: BACI_c30370.
  Nicotinamide D-ribonucleotide => Nicotinamide-beta-riboside. Nicotinamide D-ribonucleotide + H2O <=> Nicotinamide-beta-riboside + Orthophosphate (R02323, EC 3.1.3.5). Catalysed by 5'-nucleotidase: BACI_c40690; 5'-nucleotidase / UDP-sugar diphosphatase: yhcR.
  Nicotinamide-beta-riboside <=> Nicotinamide. Nicotinamide-beta-riboside + Orthophosphate <=> Nicotinamide + alpha-D-Ribose 1-phosphate (R02294, EC 2.4.2.1). Catalysed by purine-nucleoside phosphorylase: deoD2; purine-nucleoside phosphorylase: deoD1.

The pathway described above: Nicotinate and nicotinamide metabolism - Bacillus cereus biovar anthracis CI
KEGG pathway bal00760
Class: Metabolism > Metabolism of cofactors and vitamins

Modules complete in this genome:
  NAD biosynthesis, aspartate => quinolinate => NAD (M00115)
